A KEGG organism pathway
Organism: Arthrobacter oryzae (Prokaryotes > Bacteria > Actinomycetota > Arthrobacter)
Derived from the reference map by orthology, which does not show that the pathway is active here.

## Reaction sequence 1
Step 1: Tetrahydrofolate <=> 5,10-Methylenetetrahydrofolate. 5,10-Methylenetetrahydrofolate + Glycine + H2O <=> Tetrahydrofolate + L-Serine (R00945, EC 2.1.2.1). Catalysed by glycine hydroxymethyltransferase: glyA (Q8Z05_11805), glyA (Q8Z05_13430), glyA (Q8Z05_05490).
Step 2: 5,10-Methylenetetrahydrofolate <=> 5,10-Methenyltetrahydrofolate. 5,10-Methylenetetrahydrofolate + NADP+ <=> 5,10-Methenyltetrahydrofolate + NADPH (R01220, EC 1.5.1.5). Catalysed by methylenetetrahydrofolate dehydrogenase (NADP+) / methenyltetrahydrofolate cyclohydrolase: Q8Z05_13435, Q8Z05_05550.
Step 3: 5,10-Methenyltetrahydrofolate <=> 10-Formyltetrahydrofolate. 5,10-Methenyltetrahydrofolate + H2O <=> 10-Formyltetrahydrofolate + H+ (R01655, EC 3.5.4.9). Catalysed by methylenetetrahydrofolate dehydrogenase (NADP+) / methenyltetrahydrofolate cyclohydrolase: Q8Z05_13435, Q8Z05_05550; methenyltetrahydrofolate cyclohydrolase: Q8Z05_05545.
Step 4: 10-Formyltetrahydrofolate <=> Tetrahydrofolate. Tetrahydrofolate + Formate + ATP <=> ADP + Orthophosphate + 10-Formyltetrahydrofolate (R00943, EC 6.3.4.3). Catalysed by formate--tetrahydrofolate ligase: Q8Z05_01365.

## Further reactions
5-Methyltetrahydrofolate <=> Tetrahydrofolate. 5-Methyltetrahydrofolate + L-Homocysteine <=> Tetrahydrofolate + L-Methionine (R00946, EC 2.1.1.13). Catalysed by 5-methyltetrahydrofolate--homocysteine methyltransferase: metH (Q8Z05_05105).
Tetrahydrofolate <=> 5,10-Methylenetetrahydrofolate. [Protein]-S8-aminomethyldihydrolipoyllysine + Tetrahydrofolate <=> Dihydrolipoylprotein + 5,10-Methylenetetrahydrofolate + Ammonia (R04125, EC 2.1.2.10). Catalysed by glycine cleavage system T protein (aminomethyltransferase): gcvT (Q8Z05_11795).
5,10-Methylenetetrahydrofolate <=> Dihydrofolate. dUMP + 5,10-Methylenetetrahydrofolate <=> Dihydrofolate + dTMP (R02101, EC 2.1.1.45). Catalysed by thymidylate synthase: Q8Z05_01970.
Dihydrofolate <=> Tetrahydrofolate. Tetrahydrofolate + NAD+ <=> Dihydrofolate + NADH + H+ (R00936, EC 1.5.1.3). Catalysed by dihydrofolate reductase: Q8Z05_01975.
Dihydrofolate <=> Tetrahydrofolate. Tetrahydrofolate + NADP+ <=> Dihydrofolate + NADPH + H+ (R00939, EC 1.5.1.3). Catalysed by dihydrofolate reductase: Q8Z05_01975.
5,10-Methylenetetrahydrofolate => 5-Methyltetrahydrofolate. 5-Methyltetrahydrofolate + NAD+ <=> 5,10-Methylenetetrahydrofolate + NADH + H+ (R07168, EC 1.5.1.54). Catalysed by methylenetetrahydrofolate reductase (NADH): Q8Z05_19970, Q8Z05_05560, Q8Z05_08355.
5,10-Methenyltetrahydrofolate => Folinic acid. Folinic acid <=> 5,10-Methenyltetrahydrofolate + H2O (R02300, EC 2.1.2.10). Catalysed by glycine cleavage system T protein (aminomethyltransferase): gcvT.
Folinic acid => 5,10-Methenyltetrahydrofolate. ATP + Folinic acid + H+ <=> ADP + Orthophosphate + 5,10-Methenyltetrahydrofolate (R02301, EC 6.3.3.2). Catalysed by 5-formyltetrahydrofolate cyclo-ligase: Q8Z05_01175.
5,10-Methenyltetrahydrofolate => Tetrahydrofolate. 5'-Phosphoribosylglycinamide + 5,10-Methenyltetrahydrofolate + H2O <=> 5'-Phosphoribosyl-N-formylglycinamide + Tetrahydrofolate (R04326, EC 2.1.2.2). Catalysed by phosphoribosylglycinamide formyltransferase 1: purN (Q8Z05_13290).
10-Formyltetrahydrofolate => Tetrahydrofolate. 10-Formyltetrahydrofolate + H2O <=> Formate + Tetrahydrofolate (R00944, EC 3.5.1.10). Catalysed by formyltetrahydrofolate deformylase: purU (Q8Z05_13425), purU (Q8Z05_05460), purU (Q8Z05_05535), purU (Q8Z05_05600), purU (Q8Z05_08365).
10-Formyltetrahydrofolate => Tetrahydrofolate. L-Methionyl-tRNA + 10-Formyltetrahydrofolate <=> Tetrahydrofolate + N-Formylmethionyl-tRNA (R03940, EC 2.1.2.9). Catalysed by methionyl-tRNA formyltransferase: fmt (Q8Z05_16160).
10-Formyltetrahydrofolate <=> Tetrahydrofolate. 10-Formyltetrahydrofolate + 5'-Phosphoribosylglycinamide <=> Tetrahydrofolate + 5'-Phosphoribosyl-N-formylglycinamide (R04325, EC 2.1.2.2). Catalysed by phosphoribosylglycinamide formyltransferase 1: purN.
10-Formyltetrahydrofolate <=> Tetrahydrofolate. 10-Formyltetrahydrofolate + 1-(5'-Phosphoribosyl)-5-amino-4-imidazolecarboxamide <=> Tetrahydrofolate + 1-(5'-Phosphoribosyl)-5-formamido-4-imidazolecarboxamide (R04560, EC 2.1.2.3). Catalysed by phosphoribosylaminoimidazolecarboxamide formyltransferase / IMP cyclohydrolase: purH (Q8Z05_13305).
Folate => Tetrahydrofolate. Tetrahydrofolate + 2 NAD+ <=> Folate + 2 NADH + 2 H+ (R00937, EC 1.5.1.3). Catalysed by dihydrofolate reductase: Q8Z05_01975.
Folate => Tetrahydrofolate. Tetrahydrofolate + 2 NADP+ <=> Folate + 2 NADPH + 2 H+ (R00940, EC 1.5.1.3). Catalysed by dihydrofolate reductase: Q8Z05_01975.
Folate <=> Dihydrofolate. Dihydrofolate + NAD+ <=> Folate + NADH + H+ (R02235, EC 1.5.1.3). Catalysed by dihydrofolate reductase: Q8Z05_01975.
Folate <=> Dihydrofolate. Dihydrofolate + NADP+ <=> Folate + NADPH + H+ (R02236, EC 1.5.1.3). Catalysed by dihydrofolate reductase: Q8Z05_01975.

This pathway is One carbon pool by folate - Arthrobacter oryzae.
KEGG pathway aod00670
Class: Metabolism > Metabolism of cofactors and vitamins

## Modules complete in this genome
Tetrahydrofolate biosynthesis, GTP => THF (M00126)
C1-unit interconversion, prokaryotes (M00140)
Betaine biosynthesis, choline => betaine (M00555)
Glycine cleavage system (M00621)
